Organism: Eragrostis curvula
Source: MapMan bin assignment (PLAZA 5.0)

Subgroup 1 (3):
EJB05_42231, EJB05_48094, EJB05_10241

Subgroup 2 (2):
EJB05_07733, EJB05_38690

Subgroup 3 (1):
EJB05_37987

Subgroup 4 (3):
EJB05_07747, EJB05_37819, EJB05_21144

Subgroup 5 (6):
EJB05_00264, EJB05_22854, EJB05_27992, EJB05_14957, EJB05_50566, EJB05_14944

Subgroup 6 (2):
EJB05_15901, EJB05_15929

Subgroup 7 (4):
EJB05_01604, EJB05_15031, EJB05_16834, EJB05_27399

Subgroup 8 (4):
EJB05_25030, EJB05_41792, EJB05_48675, EJB05_43369

Subgroup 9 (2):
EJB05_39890, EJB05_39910

Subgroup 10 (2):
EJB05_19421, EJB05_45920

Subgroup 11 (2):
EJB05_56733, EJB05_10715

MapMan bin: Protein homeostasis > ubiquitin-proteasome system > ubiquitin-fold protein deconjugation > ubiquitin deconjugation > UBP deubiquitinase activities
Identifier: 19.2.3.1.1
Parent bin: Protein homeostasis > ubiquitin-proteasome system > ubiquitin-fold protein deconjugation > ubiquitin deconjugation
Child terms with annotated genes: Protein homeostasis > ubiquitin-proteasome system > ubiquitin-fold protein deconjugation > ubiquitin deconjugation > UBP deubiquitinase activities > deubiquitinase (UBP1-2) (3); Protein homeostasis > ubiquitin-proteasome system > ubiquitin-fold protein deconjugation > ubiquitin deconjugation > UBP deubiquitinase activities > deubiquitinase (UBP26) (2); Protein homeostasis > ubiquitin-proteasome system > ubiquitin-fold protein deconjugation > ubiquitin deconjugation > UBP deubiquitinase activities > deubiquitinase (UBP27) (1); Protein homeostasis > ubiquitin-proteasome system > ubiquitin-fold protein deconjugation > ubiquitin deconjugation > UBP deubiquitinase activities > deubiquitinase (UBP3-4) (3); Protein homeostasis > ubiquitin-proteasome system > ubiquitin-fold protein deconjugation > ubiquitin deconjugation > UBP deubiquitinase activities > deubiquitinase (UBP5/8-11) (6); Protein homeostasis > ubiquitin-proteasome system > ubiquitin-fold protein deconjugation > ubiquitin deconjugation > UBP deubiquitinase activities > deubiquitinase (UBP6-7) (2); Protein homeostasis > ubiquitin-proteasome system > ubiquitin-fold protein deconjugation > ubiquitin deconjugation > UBP deubiquitinase activities > deubiquitinase (UBP12-13) (4); Protein homeostasis > ubiquitin-proteasome system > ubiquitin-fold protein deconjugation > ubiquitin deconjugation > UBP deubiquitinase activities > deubiquitinase (UBP15-21) (4); Protein homeostasis > ubiquitin-proteasome system > ubiquitin-fold protein deconjugation > ubiquitin deconjugation > UBP deubiquitinase activities > deubiquitinase (UBP22) (2); Protein homeostasis > ubiquitin-proteasome system > ubiquitin-fold protein deconjugation > ubiquitin deconjugation > UBP deubiquitinase activities > deubiquitinase (UBP23) (2); Protein homeostasis > ubiquitin-proteasome system > ubiquitin-fold protein deconjugation > ubiquitin deconjugation > UBP deubiquitinase activities > deubiquitinase (UBP24) (2)
